AMP biosynthesis via de novo pathway in Thermanaeromonas toyohensis ToBE

Class: Purine metabolism. Proteins placed by automatic annotation (unreviewed entries).

Sub-pathway: AMP from IMP
Step 1 of 2: adenylosuccinate synthase (EC 6.3.4.4). Genes: purA (SAMN00808754_0258, A0A1W1V9W7)
  IMP + L-aspartate + GTP = N(6)-(1,2-dicarboxyethyl)-AMP + GDP + phosphate + 2 H(+) [RHEA:15753]
Step 2 of 2: adenylosuccinate lyase (EC 4.3.2.2). Genes: SAMN00808754_3120 (A0A1W1W2L9)
  N(6)-(1,2-dicarboxyethyl)-AMP = fumarate + AMP [RHEA:16853]
  (2S)-2-[5-amino-1-(5-phospho-beta-D-ribosyl)imidazole-4-carboxamido]succinate = 5-amino-1-(5-phospho-beta-D-ribosyl)imidazole-4-carboxamide + fumarate [RHEA:23920]
